Organism: Pisum sativum
Source: MapMan bin assignment (PLAZA 5.0)

Genes assigned to this bin (1):
- Psat6g091760

MapMan bin: Carbohydrate metabolism > sorbitol metabolism > sorbitol dehydrogenase
Identifier: 3.5.2
Parent bin: Carbohydrate metabolism > sorbitol metabolism
